Organism: Urechidicola croceus. Proteins placed by automatic annotation (unreviewed entries).

Member: beta-ketoacyl-[acyl-carrier-protein] synthase III (EC 2.3.1.180). Genes: fabH (LPB138_12485, A0A1D8PA56), fabH (LPB138_14720, A0A1D8PBA7)
  malonyl-[ACP] + acetyl-CoA + H(+) = 3-oxobutanoyl-[ACP] + CO2 + CoA [RHEA:12080]
Member: 3-oxoacyl-[acyl-carrier-protein] reductase (EC 1.1.1.100). Genes: LPB138_03905 (A0A1D8P5P2)
  a (3R)-hydroxyacyl-[ACP] + NADP(+) = a 3-oxoacyl-[ACP] + NADPH + H(+) [RHEA:17397]
Member: beta-ketoacyl-[acyl-carrier-protein] synthase I (EC 2.3.1.41); beta-ketoacyl-[acyl-carrier-protein] synthase II (EC 2.3.1.179). Genes: LPB138_11880 (A0A1D8P9Y8)
  a fatty acyl-[ACP] + malonyl-[ACP] + H(+) = a 3-oxoacyl-[ACP] + holo-[ACP] + CO2 [RHEA:22836]
  (9Z)-hexadecenoyl-[ACP] + malonyl-[ACP] + H(+) = 3-oxo-(11Z)-octadecenoyl-[ACP] + holo-[ACP] + CO2 [RHEA:55040]
Other members. Genes: acpP (LPB138_11885, A0A1D8P9R9), LPB138_12490 (A0A1D8PAA5)

Pathway: fatty acid biosynthesis (lipid metabolism) in Urechidicola croceus.
